L-lysine biosynthesis via DAP pathway in Collinsella aerofaciens ATCC 25986

Class: Amino-acid biosynthesis. Proteins placed by automatic annotation (unreviewed entries).

Sub-pathway: (S)-tetrahydrodipicolinate from L-aspartate
Step 1 of 4: aspartate kinase (EC 2.7.2.4). Genes: GXM19_06130 (A4E939)
  L-aspartate + ATP = 4-phospho-L-aspartate + ADP [RHEA:23776]
Step 2 of 4: aspartate-semialdehyde dehydrogenase (EC 1.2.1.11). Genes: asd (GXM19_06125, A4E940)
  L-aspartate 4-semialdehyde + phosphate + NADP(+) = 4-phospho-L-aspartate + NADPH + H(+) [RHEA:24284]
Step 3 of 4: 4-hydroxy-tetrahydrodipicolinate synthase (EC 4.3.3.7). Genes: dapA (GXM19_00790, A4E7M5)
  L-aspartate 4-semialdehyde + pyruvate = (2S,4S)-4-hydroxy-2,3,4,5-tetrahydrodipicolinate + H2O + H(+) [RHEA:34171]
Step 4 of 4: 4-hydroxy-tetrahydrodipicolinate reductase (EC 1.17.1.8). Genes: dapB (GXM19_00785, A0A858B7N3)
  (S)-2,3,4,5-tetrahydrodipicolinate + NAD(+) + H2O = (2S,4S)-4-hydroxy-2,3,4,5-tetrahydrodipicolinate + NADH + H(+) [RHEA:35323]
  (S)-2,3,4,5-tetrahydrodipicolinate + NADP(+) + H2O = (2S,4S)-4-hydroxy-2,3,4,5-tetrahydrodipicolinate + NADPH + H(+) [RHEA:35331]
